D-erythroascorbate biosynthesis in Elsinoe batatas

Class: Cofactor biosynthesis. Proteins placed by automatic annotation (unreviewed entries).

Sub-pathway: dehydro-D-arabinono-1,4-lactone from D-arabinose
Step 2 of 2: D-arabinono-1,4-lactone oxidase (EC 1.1.3.37). Genes: KVT40_007313 (A0A8K0KYD1)
  D-arabinono-1,4-lactone + O2 = dehydro-D-arabinono-1,4-lactone + H2O2 + H(+) [RHEA:23756]
